Ribosome 30S subunit in Fluoribacter dumoffii Tex-KL

Genome GCF_000236145.1 (Gammaproteobacteria); 21 of 21 orthologous groups present.

- RpsA, Ribosomal protein S1 (COG0539): KQQ_RS08790 (WP_010653848.1, 559 aa)
- RpsB, Ribosomal protein S2 (COG0052): KQQ_RS08440 (WP_231294602.1, 256 aa)
- RpsC, Ribosomal protein S3 (COG0092): KQQ_RS14025 (WP_010654826.1, 218 aa)
- RpsD, Ribosomal protein S4 or related protein (COG0522): KQQ_RS13940 (WP_010654811.1, 206 aa)
- RpsE, Ribosomal protein S5 (COG0098): KQQ_RS13970 (WP_010654817.1, 169 aa)
- RpsF, Ribosomal protein S6 (COG0360): KQQ_RS07535 (WP_010653599.1, 112 aa)
- RpsG, Ribosomal protein S7 (COG0049): KQQ_RS14075 (WP_010654836.1, 175 aa)
- RpsH, Ribosomal protein S8 (COG0096): KQQ_RS13985 (WP_010654820.1, 131 aa)
- RpsI, Ribosomal protein S9 (COG0103): KQQ_RS01505 (WP_010652448.1, 143 aa)
- RpsJ, Ribosomal protein S10 (COG0051): KQQ_RS14060 (WP_010654833.1, 105 aa)
- RpsK, Ribosomal protein S11 (COG0100): KQQ_RS13945 (WP_003633055.1, 132 aa)
- RpsL, Ribosomal protein S12 (COG0048): KQQ_RS14080 (WP_010654837.1, 126 aa)
- RpsM, Ribosomal protein S13 (COG0099): KQQ_RS13950 (WP_010654812.1, 118 aa)
- RpsN, Ribosomal protein S14 (COG0199): KQQ_RS13990 (WP_010654821.1, 100 aa)
- RpsO, Ribosomal protein S15P/S13E (COG0184): KQQ_RS01250 (WP_010652405.1, 91 aa)
- RpsP, Ribosomal protein S16 (COG0228): KQQ_RS13615 (WP_010654748.1, 87 aa)
- RpsQ, Ribosomal protein S17 (COG0186): KQQ_RS14010 (WP_010654824.1, 83 aa)
- RpsR, Ribosomal protein S18 (COG0238): KQQ_RS07540 (WP_010653600.1, 75 aa)
- RpsS, Ribosomal protein S19 (COG0185): KQQ_RS14035 (WP_010654828.1, 92 aa)
- RpsT, Ribosomal protein S20 (COG0268): KQQ_RS12705 (WP_010654572.1, 88 aa)
- RpsU, Ribosomal protein S21 (COG0828): KQQ_RS02725 (WP_010652681.1, 76 aa)
